A KEGG organism pathway
Organism: Brucella inopinata (Prokaryotes > Bacteria > Alphaproteobacteria > Brucella)
Projected from a reference pathway through KEGG orthologs, so not all of it need apply to this organism.

## Genes
* BR141012304_10254: enterobactin synthase subunit E [K01897; EC 6.2.1.3]
* BR141012304_10524: MutT/nudix family protein [K03426; EC 3.6.1.22]
* BR141012304_11493: isocitrate dehydrogenase [K00031; EC 1.1.1.42]
* BR141012304_10545: putative alpha-isopropylmalate/homocitrate synthase family transferase [K01640; EC 4.1.3.4]
* katA (BR141012304_20208): catalase [K03781; EC 1.11.1.6]
* sodC (BR141012304_20324): superoxide dismutase, Cu-Zn [K04565; EC 1.15.1.1]
* BR141012304_10022: superoxide dismutase, Fe-Mn family [K04564; EC 1.15.1.1]

The pathway described above: Peroxisome - Brucella inopinata
KEGG pathway bio04146
Class: Cellular Processes > Transport and catabolism

Peroxisomes are essential organelles that play a key role in redox signalling and lipid homeostasis. They contribute to many crucial metabolic processes such as fatty acid oxidation, biosynthesis of ether lipids and free radical detoxification. The biogenesis of peroxisomes starts with the early peroxins PEX3, PEX16 and PEX19 and proceeds via several steps. The import of membrane proteins into peroxisomes needs PEX19 for recognition, targeting and insertion via docking at PEX3. Matrix proteins in the cytosol are recognized by peroxisomal targeting signals (PTS) and transported to the docking complex at the peroxisomal membrane. Peroxisomes' deficiencies lead to severe and often fatal inherited peroxisomal disorders (PD). PDs are usually classified in two groups. The first group is disorders of peroxisome biogenesis which include Zellweger syndrome, and the second group is single peroxisomal enzyme deficiencies.
